Carbohydrates and related molecules in Microbacterium pygmaeum DSM 23142
Subsystem of EMBL GEMs Microbacterium pygmaeum DSM 23142, a genome-scale metabolic model of Microbacterium pygmaeum DSM 23142. It holds 12 reactions and 6 genes.
The model file names no subsystems; reactions are grouped by the subsystem or pathway that their identifiers have in BiGG, VMH, KEGG or MetaCyc, so a group may be only a fragment of its pathway.

- H2O + Nicotinamide adenine dinucleotide + Propanal -> 2 H+ + Nicotinamide adenine dinucleotide - reduced + Propionate (n-C3:0) in the cytosol. Aldehyde dehydrogenase  propanal  NAD, encoded by WP_091492336.1.
- H2O + Nicotinamide adenine dinucleotide + Aminoacetaldehyde -> Glycine + H+ + Nicotinamide adenine dinucleotide - reduced in the cytosol. Aldehyde dehydrogenase  aminoacetaldehyde  NAD, encoded by WP_091492336.1.
- H2O + Nicotinamide adenine dinucleotide + Hexanal -> 2 H+ + Hexanoate (n-C6:0) + Nicotinamide adenine dinucleotide - reduced in the cytosol. Aldehyde dehydrogenase  hexanal  NAD (EC 1.2.1.3, 1.2.1.36, 1.2.1.48), encoded by WP_091492336.1.
- L-Arabinose + H+ + Nicotinamide adenine dinucleotide phosphate - reduced <-> Nicotinamide adenine dinucleotide phosphate + L Arabinitol in the cytosol. Arabinose reductase (EC 1.1.1.2, 1.1.1.21), encoded by WP_091487523.1.
- H2O + Cellobiose -> 2 D-Glucose in the extracellular space. Beta glucosidase  cellobiose (EC 3.2.1.21, 3.2.1.74), encoded by WP_091486524.1.
- H2O + Alpha Methyl D glucoside -> D-Glucose + Methanol in the extracellular space. Beta glucosidase  methyl alpha D glucoside (EC 3.2.1.21), encoded by WP_091486524.1.
- H2O + Beta Methylglucoside -> D-Glucose + Methanol in the extracellular space. Beta glucosidase (EC 3.2.1.21), encoded by WP_091486524.1.
- H2O + Formamide -> Formate + Ammonium in the cytosol. FORAMD (EC 3.5.1.49), encoded by WP_091485733.1.
- ATP + 2-Inosose -> ADP + Dihydroxyacetone phosphate + 2 H+ + Malonate semialdehyde in the cytosol. Inositol catabolic reactions  lumped, no gene assigned.
- 3 H2O + Alpha L Arabinan -> 3 L-Arabinose in the extracellular space. Alpha N arabinofuranosidase, encoded by WP_091487115.1.
- 2-Methylcitrate <-> Methylisocitrate in the cytosol. Methyl cis aconitase, encoded by WP_091487973.1.
- Beta D glucose 6 phosphate <-> Beta D Glucose 1 phosphate in the cytosol. B phosphoglucomutase (EC 5.4.2.6), no gene assigned.